CTP biosynthesis via de novo pathway in Flavobacterium luteum

Class: Pyrimidine metabolism. Proteins placed by automatic annotation (unreviewed entries).

Sub-pathway: UDP from UMP (UMPK route)
Step 1 of 1: UMP kinase (EC 2.7.4.22). Genes: pyrH (F6464_05085, A0A7J5AGU0)
  UMP + ATP = UDP + ADP [RHEA:24400]

Sub-pathway: CTP from UDP
Step 2 of 2: CTP synthase (glutamine hydrolyzing) (EC 6.3.4.2). Genes: pyrG (F6464_10480, A0A7J5AD83)
  UTP + L-glutamine + ATP + H2O = CTP + L-glutamate + ADP + phosphate + 2 H(+) [RHEA:26426]
  UTP + NH4(+) + ATP = CTP + ADP + phosphate + 2 H(+) [RHEA:16597]
  L-glutamine + H2O = L-glutamate + NH4(+) [RHEA:15889]
